A KEGG organism pathway
Organism: Mus pahari (shrew mouse) (Eukaryotes > Animals > Mammals > Rodents)
Projected from a reference pathway through KEGG orthologs, so not all of it need apply to this organism.

Interactions and regulation (reference wiring, genes placed by orthology)
Key: -> activation, -| inhibition, => induced expression, =| repressed expression, --- binding, -+- dissociation, ..> indirect effect, -/- lost interaction, ... state change.
Cga/110332471 [LHB] -> Lhcgr
Lhcgr -> 110317699 [GNAS]/110317700 [GNAS]
110317699 [GNAS]/110317700 [GNAS] -> Adcy1 group (Adcy1, Adcy2, Adcy3, Adcy4, Adcy5, Adcy6, Adcy7, Adcy8, Adcy9); Pla2g4b group (Pla2g4b, Pla2g4f, Pla2g4d, Pla2g4e, Pla2g4a, Pla2g4c)
Adcy1 group -> 3',5'-Cyclic AMP
3',5'-Cyclic AMP -> Prkacb/Prkaca; Pla2g4b group; 110324525 [ACOT1_2_4] group (110324525 [ACOT1_2_4], 110324537 [ACOT1_2_4], 110324577 [ACOT1_2_4], 110324653 [ACOT1_2_4], 110324711 [ACOT1_2_4])
Prkacb/Prkaca => Star; 110334801 [CYP17A]; 110315378 [HSD3B] group (110315378 [HSD3B], 110319834 [HSD3B], 110319836 [HSD3B], 110320478 [HSD3B], 110320490 [HSD3B]) (indirect effect)
110326410 [INS]/110333420 [INS] -> Insr
Igf1 -> Igf1r
Cga/Fshb -> Fshr
Fshr -> 110317699 [GNAS]/110317700 [GNAS]
Prkacb/Prkaca => 110328587 [CYP19A]; Hsd17b2 group (Hsd17b2, 110321514 [AKR1C3], 110333839 [AKR1C3], 110333848 [AKR1C3]); Hsd17b1/Hsd17b7 (indirect effect)

Genes
Hsd17b1 (110332622): estradiol 17-beta-dehydrogenase 1 [K00044; EC 1.1.1.62]
110315378: 3 beta-hydroxysteroid dehydrogenase type 5 isoform X1 [K00070; EC 1.1.1.145, 5.3.3.1]
110319834: 3 beta-hydroxysteroid dehydrogenase/Delta 5-->4-isomerase type 1 isoform X1 [K00070; EC 1.1.1.145, 5.3.3.1]
110319836: 3 beta-hydroxysteroid dehydrogenase/Delta 5-->4-isomerase type 6 isoform X1 [K00070; EC 1.1.1.145, 5.3.3.1]
110320478: 3 beta-hydroxysteroid dehydrogenase/Delta 5-->4-isomerase type 2 isoform X1 [K00070; EC 1.1.1.145, 5.3.3.1]
110320490: 3 beta-hydroxysteroid dehydrogenase/Delta 5-->4-isomerase type 6-like isoform X1 [K00070; EC 1.1.1.145, 5.3.3.1]
Alox5 (110315917): arachidonate 5-lipoxygenase isoform X1 [K00461; EC 1.13.11.34]
110328464: cholesterol side-chain cleavage enzyme [K00498; EC 1.14.15.6]
110334801: steroid 17-alpha-hydroxylase/17 [K00512; EC 1.14.14.19, 1.14.14.32]
110324525: acyl-coenzyme [K01068; EC 3.1.2.2]
110324537: acyl-coenzyme [K01068; EC 3.1.2.2]
110324577: LOW QUALITY PROTEIN: acyl-coenzyme [K01068; EC 3.1.2.2]
110324653: acyl-coenzyme [K01068; EC 3.1.2.2]
110324711: acyl-coenzyme [K01068; EC 3.1.2.2]
110321514: prostaglandin-E(2) 9-reductase-like [K04119; EC 1.1.1.51, 1.1.1.188, 1.1.1.213, 1.1.1.357]
110333839: estradiol 17 beta-dehydrogenase 5-like [K04119; EC 1.1.1.51, 1.1.1.188, 1.1.1.213, 1.1.1.357]
110333848: 3-alpha-hydroxysteroid dehydrogenase [K04119; EC 1.1.1.51, 1.1.1.188, 1.1.1.213, 1.1.1.357]
Fshr (110335717): follicle-stimulating hormone receptor isoform X1 [K04247]
Lhcgr (110335904): lutropin-choriogonadotropic hormone receptor [K04248]
Prkacb (110320995): cAMP-dependent protein kinase catalytic subunit beta isoform X1 [K04345; EC 2.7.11.11]
Prkaca (110337220): cAMP-dependent protein kinase catalytic subunit alpha isoform X1 [K04345; EC 2.7.11.11]
110326410: insulin-2 [K04526]
110333420: insulin-1 [K04526]
Insr (110336317): insulin receptor isoform X1 [K04527; EC 2.7.10.1]
110317699: guanine nucleotide-binding protein G(s) subunit alpha isoforms XLas isoform X1 [K04632]
110317700: neuroendocrine secretory protein 55 [K04632]
Igf1r (110324292): insulin-like growth factor 1 receptor isoform X1 [K05087; EC 2.7.10.1]
Fshb (110319484): follitropin subunit beta [K05250]
Igf1 (110326668): insulin-like growth factor I isoform X1 [K05459]
Bmp15 (110314024): bone morphogenetic protein 15 [K05498]
110328033: cytochrome P450 1A1 [K07408; EC 1.14.14.1]
110335735: cytochrome P450 1B1 [K07410; EC 1.14.14.1]
110323111: cytochrome P450 2J6 isoform X1 [K07418; EC 1.14.14.1, 1.14.14.73, 1.14.14.74, 1.14.14.75]
110323251: cytochrome P450 2J5 [K07418; EC 1.14.14.1, 1.14.14.73, 1.14.14.74, 1.14.14.75]
110323340: cytochrome P450 2J3-like isoform X1 [K07418; EC 1.14.14.1, 1.14.14.73, 1.14.14.74, 1.14.14.75]
110323372: cytochrome P450 2J3-like isoform X1 [K07418; EC 1.14.14.1, 1.14.14.73, 1.14.14.74, 1.14.14.75]
110323386: cytochrome P450 2J3 isoform X1 [K07418; EC 1.14.14.1, 1.14.14.73, 1.14.14.74, 1.14.14.75]
110323498: cytochrome P450 2J3-like isoform X1 [K07418; EC 1.14.14.1, 1.14.14.73, 1.14.14.74, 1.14.14.75]
110328587: aromatase [K07434; EC 1.14.14.14]
Adcy1 (110330584): adenylate cyclase type 1 [K08041; EC 4.6.1.1]
Adcy2 (110328764): adenylate cyclase type 2 [K08042; EC 4.6.1.1]
Adcy3 (110324646): adenylate cyclase type 3 [K08043; EC 4.6.1.1]
Adcy4 (110325439): adenylate cyclase type 4 [K08044; EC 4.6.1.1]
Adcy5 (110329393): adenylate cyclase type 5 [K08045; EC 4.6.1.1]
Adcy6 (110334500): adenylate cyclase type 6 isoform X1 [K08046; EC 4.6.1.1]
Adcy7 (110337453): adenylate cyclase type 7 [K08047; EC 4.6.1.1]
Adcy8 (110334612): adenylate cyclase type 8 isoform X1 [K08048; EC 4.6.1.1]
Adcy9 (110329624): adenylate cyclase type 9 isoform X1 [K08049; EC 4.6.1.1]
110332471: lutropin subunit beta [K08521]
Cga (110338938): glycoprotein hormones alpha chain [K08522]
110315297: prostaglandin G/H synthase 2-like [K11987; EC 1.14.99.1]
Ptgs2 (110321554): prostaglandin G/H synthase 2 [K11987; EC 1.14.99.1]
Ldlr (110327206): low-density lipoprotein receptor isoform X1 [K12473]
Hsd17b2 (110337701): estradiol 17-beta-dehydrogenase 2 [K13368; EC 1.1.1.62, 1.1.1.239]
Hsd17b7 (110322287): 3-keto-steroid reductase isoform X1 [K13373; EC 1.1.1.62, 1.1.1.270]
Scarb1 (110339173): scavenger receptor class B member 1 isoform X1 [K13885]
Pla2g4b (110317835): cytosolic phospholipase A2 beta [K16342; EC 3.1.1.4]
Pla2g4f (110318542): cytosolic phospholipase A2 zeta isoform X1 [K16342; EC 3.1.1.4]
Pla2g4d (110318953): cytosolic phospholipase A2 delta [K16342; EC 3.1.1.4]
Pla2g4e (110319432): cytosolic phospholipase A2 epsilon [K16342; EC 3.1.1.4]
Pla2g4a (110321382): cytosolic phospholipase A2 isoform X1 [K16342; EC 3.1.1.4]
Pla2g4c (110336949): cytosolic phospholipase A2 gamma [K16342; EC 3.1.1.4]
Bmp6 (110333720): bone morphogenetic protein 6 isoform X1 [K16620]
Star (110337087): steroidogenic acute regulatory protein, mitochondrial [K16931]

Name of this pathway: Ovarian steroidogenesis - Mus pahari (shrew mouse)
KEGG pathway mpah04913
Class: Organismal Systems > Endocrine system
